Organism: Panicum hallii
Source: PhalliiCyc enzyme list, placed on PMN pathways by enzyme name (computationally predicted pathway/genome database)

Steps:
1. (2E,6E)-farnesyl diphosphate + 3-methylbut-3-en-1-yl diphosphate => geranylgeranyl diphosphate + diphosphate (EC 2.5.1.29)
   enzyme: geranylgeranyl diphosphate synthase, encoded by Pahal.5G190700, Pahal.5G190800, Pahal.5G190900, Pahal.5G194850, Pahal.1G341300, Pahal.3G165200, Pahal.3G195300, Pahal.5G434400, Pahal.3G373700, Pahal.2G426100
2. geranylgeranyl diphosphate + NADPH + H+ => dihydrogeranylgeranyl diphosphate + NADP+ (EC 1.3.1)
   enzyme: geranylgeranyl diphosphate reductase, encoded by Pahal.1G381100, Pahal.5G421000
3. dihydrogeranylgeranyl diphosphate + NADPH + H+ => tetrahydrogeranylgeranyl diphosphate + NADP+ (EC 1.3.1)
   no enzyme is linked to this step in the database
4. tetrahydrogeranylgeranyl diphosphate + NADPH + H+ => phytyl diphosphate + NADP+ (EC 1.3.1)
   no enzyme is linked to this step in the database
5. chorismate => isochorismate (EC 5.4.4.2)
   enzyme: isochorismate synthase, encoded by Pahal.2G240600
6. H+ + isochorismate + 2-oxoglutarate => (1R,2S,5S,6S)-2-succinyl-5-enolpyruvyl-6-hydroxycyclohex-3-ene-1-carboxylate + CO2 (EC 2.2.1.9)
   enzyme: 2-succinyl-5-enolpyruvyl-6-hydroxy-3-cyclohexene-1-carboxylate synthase, encoded by Pahal.1G283800, Pahal.5G080600
7. (1R,2S,5S,6S)-2-succinyl-5-enolpyruvyl-6-hydroxycyclohex-3-ene-1-carboxylate => (1R,6R)-6-hydroxy-2-succinylcyclohexa-2,4-diene-1-carboxylate + pyruvate (EC 4.2.99.20)
   enzyme: (1R,6R)-2-succinyl-6-hydroxy-2,4-cyclohexadiene-1-carboxylate synthase, encoded by Pahal.1G283800, Pahal.5G065400, Pahal.5G080600
8. (1R,6R)-6-hydroxy-2-succinylcyclohexa-2,4-diene-1-carboxylate => 2-succinylbenzoate + H2O (EC 4.2.1.113)
   enzyme: o-succinylbenzoate synthase, encoded by Pahal.1G283800, Pahal.5G080600
9. 2-succinylbenzoate + coenzyme A + ATP => 4-(2'-carboxyphenyl)-4-oxobutyryl-CoA + AMP + diphosphate (EC 6.2.1.26)
   no enzyme is linked to this step in the database
10. H+ + 4-(2'-carboxyphenyl)-4-oxobutyryl-CoA => 1,4-dihydroxy-2-naphthoyl-CoA + H2O (EC 4.1.3.36)
   enzyme: 1,4-dihydroxy-2-naphthoyl-CoA synthase, encoded by Pahal.5G217600
11. 1,4-dihydroxy-2-naphthoyl-CoA + H2O => H+ + 1,4-dihydroxy-2-naphthoate + coenzyme A (EC 3.1.2.28)
   enzyme: 1,4-dihydroxy-2-naphthoyl-CoA hydrolase, encoded by Pahal.1G283800, Pahal.3G110900, Pahal.3G111000, Pahal.5G080600, Pahal.3G514100, Pahal.9G130500, Pahal.9G130600
12. 1,4-dihydroxy-2-naphthoate + an oxidized electron carrier => 2-carboxy-1,4-naphthoquinone + a reduced two electron carrier
   no enzyme is linked to this step in the database
13. 2-carboxy-1,4-naphthoquinone + phytyl diphosphate + H+ => demethylphylloquinone + diphosphate + CO2 (EC 2.5.1.130)
   enzyme: 1,4-dihydroxy-2-naphthoate phytyltransferase, encoded by Pahal.9G573900
14. demethylphylloquinone + NADPH + H+ => demethylphylloquinol + NADP+ (EC 1.6.5.12)
   enzyme: demethylphylloquinone dehydrogenase, encoded by Pahal.4G252400
15. S-adenosyl-L-methionine + demethylphylloquinol => phylloquinol + S-adenosyl-L-homocysteine + H+ (EC 2.1.1.329)
   enzyme: demethylphylloquinol methyltransferase, encoded by Pahal.7G213600

Genes (25): Pahal.5G190700, Pahal.5G190800, Pahal.5G190900, Pahal.5G194850, Pahal.1G341300, Pahal.3G165200, Pahal.3G195300, Pahal.5G434400, Pahal.3G373700, Pahal.2G426100, Pahal.1G381100, Pahal.5G421000, Pahal.2G240600, Pahal.1G283800, Pahal.5G080600, Pahal.5G065400, Pahal.5G217600, Pahal.3G110900, Pahal.3G111000, Pahal.3G514100, Pahal.9G130500, Pahal.9G130600, Pahal.9G573900, Pahal.4G252400, Pahal.7G213600

This is the pathway superpathway of phylloquinol biosynthesis

Identifier: PWY-5863
Synonyms: superpathway of phylloquinone biosynthesis
Pathway class: Phylloquinol Biosynthesis
Sub-pathways: geranylgeranyl diphosphate biosynthesis; phytyl diphosphate biosynthesis; 2-carboxy-1,4-naphthoquinol biosynthesis; phylloquinol biosynthesis
Linked pathways: (2E,6E)-farnesyl diphosphate -> trans, trans-farnesyl diphosphate biosynthesis; chorismate -> chorismate biosynthesis I

Summary (from the reference record of this pathway):
General Background: Phylloquinone (vitamin K1, 2-methyl-3-phytyl-1,4-naphthoquinone) acts as the electron transfer cofactor A1 of photosystem I (PS I) in higher plants and cyanobacteria. In non-photosynthetic microbes the very similar compound a menaquinone plays an essential role in several anaerobic electron transport systems [PMID 8626063]. The chemical structure of menaquinone (vitamin K2) exhibits a partly unsaturated side chain consisting most often 7 prenyl units, whereas phylloquinone consists of a mostly saturated phytyl side chain of 4 units [PMID 15686525]. The biosynthesis of phylloquinone was studied in detail in the cyanobacterium Synechocystis sp. PCC 6803 and the genes encoding enzymes of this pathway were identified by comparison with genes encoding enzymes of the menaquinone biosynthetic pathway in Escherichia coli (see menaquinol-8 biosynthesis) [PMID 8626063]. With the isolation and functional confirmation of the homolog genes in Synechocystis encoding for MONOMER-13822, MONOMER-13896 [PMID 10722690], demethylphylloquinol methyltransferase [PMID 11772039], MONOMER-13897 and O-succinylbenzoate synthase, most of the enzymatic steps of the phylloquinone bisoynthesis have been determined and proven to be highly identical with those in the menaquinone biosynthesis. The biosynthesis of certain components of the multienzyme complex PS I (such as phylloquinone) in cyanobacteria and plants have been found to follow analogous routes, including corresponding enzymatic activities, reflecting the phylogenetic origin of PS I in photosynthetic microbes. About this Pathway: The enzymatic steps involved in the biosynthesis of phylloquinone in cyanobacteria and plants are almost identical to the biosynthetic route leading to the microbial complement menaquinone. The discernible step between phylloquinone and menaquinone biosynthesis is the prenylation of 1,4-dihydroxy-2-naphthoate (DHNA). The DHNA phytyltransferase catalyzes the attachment of a C-20 phytyl side chain leading to demethylphylloquinone [PMID 15686525], whereas microbial DHNA prenyltransferases attache a multiprenyl side chain, forming demethylmenaquinones. The length of the side chain varies among different species. It has been found that phylloquinone is not absolutely required for efficient electron transfer in PS I [PMID 10722690]. At least in Synechocystis sp. PCC 6803, benzoquinones such as plastoquinone-9, which usually act as secondary electron acceptors in PS II [PMID 11470786, 15681848], can efficiently replace phylloquinone in the A1-site of PS I as a one-electron cofactor. However, as shown in both Arabidopsis and Synechocystis sp. PCC 6803 mutants, the deficiency of phylloquinone causes distortions in the thylakoid structure of chloroplasts, decreases the content of PS I, and affects the functionality of PS II [PMID 15686525].
